Organism: Notechis scutatus. Proteins placed by automatic annotation (unreviewed entries).

Sub-pathway: N-formimidoyl-L-glutamate from L-histidine
Step 1 of 3: histidine ammonia-lyase (EC 4.3.1.3). Genes: HAL (A0A6J1W3R4)
  L-histidine = trans-urocanate + NH4(+) [RHEA:21232]
Step 2 of 3: urocanate hydratase (EC 4.2.1.49). Genes: UROC1 (A0A6J1UST7)
  4-imidazolone-5-propanoate = trans-urocanate + H2O [RHEA:13101]
Step 3 of 3: imidazolonepropionase (EC 3.5.2.7). Genes: AMDHD1 (A0A6J1WBE7)
  4-imidazolone-5-propanoate + H2O = N-formimidoyl-L-glutamate [RHEA:23660]

Not placed at a step:
Other members. Genes: FTCD (A0A6J1V2F4)

Pathway: L-histidine degradation into L-glutamate (amino-acid degradation) in Notechis scutatus.
